One subsystem of AGORA2 Ruminococcus sp SR1 5, a genome-scale metabolic model of Ruminococcus sp SR1 5, version 2.01: 12 reactions and 8 genes.

reaction | equation | compartment | EC | gene rule | PMID
dCMP deaminase irreversible | dCMP + H2O + H+ → dUMP + Ammonium | cytosol | - | 657323.3.peg.3330 | -
5-Nucleotidase (dUMP) | dUMP + H2O → Deoxyuridine + phosphate | cytosol | 3.1.3.5, 3.1.3.89 | 657323.3.peg.1102 | -
NAD dependent dihydoorotic acid dehydrogenase | (S)-dihydroorotate + NAD+ → H+ + NADH + Orotate | cytosol | - | 657323.3.1611_10.peg or 657323.3.1612_11.peg | -
DUTP Diphosphatase | dUTP + H2O → dUMP + H+ + Diphosphate | cytosol | 3.6.1.-, 3.6.1.23, 3.6.1.9 | 657323.3.peg.1500 | -
5-Nucleotidase (dCMP) | dCMP + H2O → Deoxycytidine + phosphate | cytosol | 3.1.3.5, 3.1.3.89 | 657323.3.peg.1102 | -
Deoxycytidine Deaminase | Deoxycytidine + H2O + H+ → Deoxyuridine + Ammonium | cytosol | 3.5.4.5 | 657323.3.peg.20 | -
5-Nucleotidase (CMP) | CMP + H2O → Cytidine + phosphate | cytosol | 3.1.3.5, 3.1.3.91 | 657323.3.peg.1102 | -
Cytidine Deaminase | Cytidine + H2O + H+ → Ammonium + Uridine | cytosol | 3.5.4.5 | 657323.3.peg.20 | -
Pyrimidine-Nucleoside Phosphorylase (Uracil) | phosphate + Uridine ⇌ alpha-D-Ribose 1-phosphate + uracil | cytosol | 2.4.2.2, 2.4.2.3 | 657323.3.peg.19 | -
5-Nucleotidase (dTMP) | dTMP + H2O → phosphate + Thymidine | cytosol | 3.1.3.35, 3.1.3.5, 3.1.3.89 | 657323.3.peg.1102 | -
P1,P4-Bis(5-nucleosyl)-tetraphosphate nucleotidohydrolase | H2O + P1,P4-Bis(5-uridyl) tetraphosphate; UppppU ⇌ 2 H+ + UMP + UTP | cytosol | 3.6.1.17 | 657323.3.peg.1257 | -
5-Nucleotidase (UMP) | H2O + UMP → phosphate + Uridine | cytosol | 3.1.3.5 | 657323.3.peg.1102 | -

Subsystem: Pyrimidine catabolism